One subsystem of Gut microbiome atlas model msp_0156, a genome-scale metabolic model of unclassified Parabacteroides (metagenomic species pangenome msp_0156): 9 reactions.
The model file names no subsystems; reactions are grouped by the subsystem or pathway that their identifiers have in BiGG, VMH, KEGG or MetaCyc, so a group may be only a fragment of its pathway.

- Phosphate + H+ + Butyryl-CoA ⇌ CoA + Butanoylphosphate in the cytosol. Butanoyl-CoA:orthophosphate butanoyltransferase (EC 2.3.1.19), no gene assigned.
- NADH + H+ + 4-Oxobutanoate → NAD + 4-Hydroxybutanoate in the cytosol. 4-Hydroxybutanoate:NAD+ oxidoreductase (EC 1.1.1.61), no gene assigned.
- Acetyl-CoA + 4-Hydroxybutanoate ⇌ Acetate + 4-Hydroxybutyryl-CoA in the cytosol. acetyl-CoA: 4-hydroxybutanoate CoA transferase (EC 2.8.3.-), no gene assigned.
- Acetate + Butyryl-CoA → Acetyl-CoA + Butyrate in the cytosol. Butanoyl-CoA:acetate CoA-transferase (EC 2.8.3.8), no gene assigned.
- 4-Hydroxybutyryl-CoA ⇌ H2O + 3-Butenoyl-CoA in the cytosol. 4-hydroxybutyryl-CoA dehydratase (EC 4.2.1.120), no gene assigned.
- 3-Butenoyl-CoA ⇌ Crotonyl-CoA in the cytosol. Vinylacetyl-CoA delta3-delta2-isomerase (EC 5.3.3.3), no gene assigned.
- NADH + H+ + ACTN → NAD + (S,S)-2,3-Butanediol in the cytosol. (S,S)-Butane-2,3-diol:NAD+ oxidoreductase (EC 1.1.1.76), no gene assigned.
- NADH + H+ + Butanal → NAD + n-Butanol in the cytosol. rxn02527 (EC 1.1.1.-), no gene assigned.
- NADPH + H+ + Butanal ⇌ NADP + n-Butanol in the cytosol. rxn02528 (EC 1.1.1.-), no gene assigned.

Subsystem: Butanoate metabolism